Biotin biosynthesis in Eikenella halliae

Class: Cofactor biosynthesis. Proteins placed by automatic annotation (unreviewed entries).

Sub-pathway: 7,8-diaminononanoate from 8-amino-7-oxononanoate (SAM route)
Step 1 of 1: adenosylmethionine--8-amino-7-oxononanoate transaminase (EC 2.6.1.62). Genes: bioA (A7Q00_12205, A0A1B6VTT1)
  (8S)-8-amino-7-oxononanoate + S-adenosyl-L-methionine = S-adenosyl-4-methylsulfanyl-2-oxobutanoate + (7R,8S)-7,8-diammoniononanoate [RHEA:16861]

Sub-pathway: biotin from 7,8-diaminononanoate
Step 1 of 2: dethiobiotin synthase (EC 6.3.3.3). Genes: bioD (A7Q00_12200, A0A1B6VTD5)
  (7R,8S)-7,8-diammoniononanoate + CO2 + ATP = (4R,5S)-dethiobiotin + ADP + phosphate + 3 H(+) [RHEA:15805]
  (7R,8S)-8-amino-7-(carboxyamino)nonanoate + ATP = (4R,5S)-dethiobiotin + ADP + phosphate + H(+) [RHEA:63684]
Step 2 of 2: biotin synthase (EC 2.8.1.6). Genes: bioB (A7Q00_01020, A0A1B6W1Y7)
  (4R,5S)-dethiobiotin + (sulfur carrier)-SH + 2 reduced [2Fe-2S]-[ferredoxin] + 2 S-adenosyl-L-methionine = (sulfur carrier)-H + biotin + 2 5'-deoxyadenosine + 2 L-methionine + 2 oxidized [2Fe-2S]-[ferredoxin] [RHEA:22060]
